MapMan bin: Solute transport > primary active transport > V-type ATPase complex > peripheral V1 subcomplex > subunit F
Species: Beta vulgaris
Database: MapMan bin assignment (PLAZA 5.0)
Identifier: 24.1.1.2.6
Parent bin: Solute transport > primary active transport > V-type ATPase complex > peripheral V1 subcomplex

Genes assigned to this bin (1):
- EL10Ac5g10467
